FoF1-type ATP synthase in Breoghania L-A4

Genome GCF_003432385.1 (Alphaproteobacteria); 9 of 12 orthologous groups present.

- AtpA, FoF1-type ATP synthase, alpha subunit (COG0056; EC 7.1.2.2): D1F64_RS01940 (WP_117411048.1, 510 aa), D1F64_RS17630 (WP_117413481.1, 511 aa)
  ATP + H2O + 4 H(+)(in) = ADP + phosphate + 5 H(+)(out)
- AtpD, FoF1-type ATP synthase, beta subunit (COG0055; EC 7.1.2.2): D1F64_RS17595 (WP_305764466.1, 441 aa)
  ATP + H2O + 4 H(+)(in) = ADP + phosphate + 5 H(+)(out)
- AtpG, FoF1-type ATP synthase, gamma subunit (COG0224; EC 7.1.2.2): D1F64_RS01945 (WP_117411049.1, 293 aa), D1F64_RS17635 (WP_117413482.1, 292 aa)
  ATP + H2O + 4 H(+)(in) = ADP + phosphate + 5 H(+)(out)
- AtpH, FoF1-type ATP synthase, delta subunit (COG0712; EC 7.1.2.2): D1F64_RS01935 (WP_117411047.1, 186 aa)
  ATP + H2O + 4 H(+)(in) = ADP + phosphate + 5 H(+)(out)
- AtpC, FoF1-type ATP synthase, epsilon subunit (COG0355; EC 7.1.2.2): D1F64_RS01955 (WP_117411050.1, 135 aa), D1F64_RS17600 (WP_117413475.1, 130 aa)
  ATP + H2O + 4 H(+)(in) = ADP + phosphate + 5 H(+)(out)
- AtpB, FoF1-type ATP synthase, membrane subunit a (COG0356; EC 7.1.2.2): D1F64_RS05000 (WP_117411522.1, 249 aa), D1F64_RS17615 (WP_117413478.1, 238 aa)
  ATP + H2O + 4 H(+)(in) = ADP + phosphate + 5 H(+)(out)
- AtpF, FoF1-type ATP synthase, membrane subunit b or b' (COG0711; EC 7.1.2.2): D1F64_RS05010 (WP_117411523.1, 182 aa), D1F64_RS05015 (WP_117411524.1, 159 aa), D1F64_RS17625 (WP_117413480.1, 264 aa)
  ATP + H2O + 4 H(+)(in) = ADP + phosphate + 5 H(+)(out)
- AtpE, FoF1-type ATP synthase, membrane subunit c/Archaeal/vacuolar-type H+-ATPase, subunit K (COG0636; EC 7.1.2.2): D1F64_RS17620 (WP_117413479.1, 96 aa)
  ATP + H2O + 4 H(+)(in) = ADP + phosphate + 5 H(+)(out)
- AtpZ, FoF1-type ATP synthase AtpZ/Atp1/AtpQ subunit, putative Ca2+/Mg2+ transporter (COG5336; EC 7.1.2.2): D1F64_RS04995 (WP_205470662.1, 126 aa)
  ATP + H2O + 4 H(+)(in) = ADP + phosphate + 5 H(+)(out)
Not found in this genome: AtpI (COG3312), Atp1 (COG5756), AtpR (COG5757)
